A KEGG organism pathway
Organism: Aricia agestis (brown argus) (Eukaryotes > Animals > Insects > Lepidoptera)
Derived from the reference map by orthology, which does not show that the pathway is active here.

Interactions and regulation (reference wiring, genes placed by orthology)
- Key: -> activation, -| inhibition, => induced expression, =| repressed expression, --- binding, -+- dissociation, ..> indirect effect, -/- lost interaction, ... state change.
- mei-41 phosphorylates Fancm and FANCI
- Fancm --- MHF1/MHF2
- mei-41 phosphorylates 121739797 [BRCA1]
- the complex of Usp1 + 121728441 [WDR48] -| Fancl
- The complex of Fancm + Fancl + 121728680 [UBE2T] + MHF1/MHF2 ubiquitinates FANCI and FANCD2
- FANCD2 -> 121727410 [BRCA2]; 121737006 [FAN1]
- 121727410 [BRCA2] -> spn-A
- 121737006 [FAN1] -> the complex of Mlh1 + Pms2
- the complex of Blm + 121735370 [RMI1] + Top3beta/Top3alpha --- Fancm; RpA-70/RPA2
- 121728392 [BRIP1] --- 121727410 [BRCA2]
- 121728392 [BRIP1] -> the complex of Mlh1 + Pms2
- 121727410 [BRCA2] -> 121736070 [RAD51L2]

Genes
- mei-41 (121732834): serine/threonine-protein kinase ATR [K06640; EC 2.7.11.1]
- Fancm (121727169): Fanconi anemia group M protein [K10896]
- MHF1 (121733209): centromere protein S-like isoform X1 [K11511]
- MHF2 (121736990): centromere protein X-like [K15360]
- Fancl (121738631): E3 ubiquitin-protein ligase FANCL isoform X1 [K10606; EC 2.3.2.27]
- 121728441: WD repeat-containing protein 48 homolog [K15361]
- Usp1 (121727227): ubiquitin carboxyl-terminal hydrolase 1 isoform X1 [K11832; EC 3.4.19.12]
- 121728680: ubiquitin-conjugating enzyme E2 T-like [K13960; EC 2.3.2.23]
- FANCI (121732341): Fanconi anemia group I protein homolog [K10895]
- FANCD2 (121729234): Fanconi anemia group D2 protein [K10891]
- 121727410: breast cancer type 2 susceptibility protein-like isoform X1 [K08775]
- 121736070: DNA repair protein RAD51 homolog 3-like isoform X1 [K10870]
- spn-A (121726606): DNA repair protein RAD51 homolog 1 [K04482]
- 121739797: protein PFC0760c-like isoform X1 [K10605; EC 2.3.2.27]
- 121728392: Fanconi anemia group J protein homolog isoform X1 [K15362; EC 5.6.2.3]
- 121737006: fanconi-associated nuclease 1 homolog isoform X1 [K15363; EC 3.1.21.-, 3.1.4.1]
- Mlh1 (121737702): DNA mismatch repair protein Mlh1 [K08734]
- Pms2 (121739284): mismatch repair endonuclease PMS2 [K10858]
- Rev1 (121734633): DNA repair protein Rev1 [K03515; EC 2.7.7.-]
- DNApol-zeta (121727471): DNA polymerase zeta catalytic subunit [K02350; EC 2.7.7.7]
- DNApol-eta (121732004): DNApol-eta [K03509; EC 2.7.7.7]
- PolI (121726511): DNA polymerase iota [K03510; EC 2.7.7.7]
- 121732748: DNA polymerase nu-like [K16618; EC 2.7.7.7]
- 121735370: recQ-mediated genome instability protein 1-like [K10990]
- Top3beta (121726530): DNA topoisomerase 3-beta-1 [K03165; EC 5.6.2.1]
- Top3alpha (121732775): DNA topoisomerase 3-alpha [K03165; EC 5.6.2.1]
- Blm (121734113): Bloom syndrome protein homolog [K10901; EC 5.6.2.4]
- RpA-70 (121733162): replication protein A 70 kDa DNA-binding subunit [K07466]
- RPA2 (121732941): replication protein A 32 kDa subunit [K10739]
- mus81 (121733770): crossover junction endonuclease MUS81 [K08991; EC 3.1.22.-]
- mms4 (121728190): crossover junction endonuclease EME1 [K10882; EC 3.1.22.-]
- mei-9 (121739980): DNA repair endonuclease XPF [K10848; EC 3.1.-.-]
- Ercc1 (121727177): DNA excision repair protein ERCC-1 [K10849]
- slx1 (121727774): structure-specific endonuclease subunit SLX1 homolog isoform X1 [K15078; EC 3.6.1.-]

This pathway is Fanconi anemia pathway - Aricia agestis (brown argus).
KEGG pathway aage03460
Class: Genetic Information Processing > Replication and repair

The Fanconi anemia pathway is required for the efficient repair of damaged DNA, especially interstrand cross-links (ICLs). DNA ICL is directly recognized by FANCM and associated proteins, that recruit the FA core complex. The FA core complex monoubiquitinates FANCD2 and FANCI. The monoubiquitinated FANCD2/FANCI becomes an active form and interacts with a series of DNA repair proteins and facilitates downstream repair pathways. Fanconi anemia is caused by mutations in one of at least 13 FA genes and is characterized by congenital growth abnormalities, bone marrow failure and cancer predisposition.
